# Biosynthesis of siderophore group nonribosomal peptides - Lysobacter yananisis
KEGG pathway lya01053
Organism: Lysobacter yananisis (Prokaryotes > Bacteria > other Gammaproteobacteria > Lysobacter)
The steps and any description are KEGG's general ones. This genome's genes are matched to them by orthology.
Class: Metabolism > Metabolism of terpenoids and polyketides

Reactions:
* Chorismate <=> Isochorismate (R01717, EC 5.4.4.2). Catalysed by isochorismate synthase: RDV84_19230.
* Isochorismate => (2S,3S)-2,3-Dihydro-2,3-dihydroxybenzoate. Isochorismate + H2O <=> (2S,3S)-2,3-Dihydro-2,3-dihydroxybenzoate + Pyruvate (R03037, EC 3.3.2.1). Catalysed by bifunctional isochorismate lyase / aryl carrier protein: RDV84_19240.
* (2S,3S)-2,3-Dihydro-2,3-dihydroxybenzoate => 2,3-Dihydroxybenzoate. (2S,3S)-2,3-Dihydro-2,3-dihydroxybenzoate + NAD+ <=> 2,3-Dihydroxybenzoate + NADH + H+ (R01505, EC 1.3.1.28). Catalysed by 2,3-dihydro-2,3-dihydroxybenzoate dehydrogenase: RDV84_19255.
* 2,3-Dihydroxybenzoate => Enterochelin. 6 ATP + 3 2,3-Dihydroxybenzoate + 3 L-Serine <=> Enterochelin + 6 AMP + 6 Diphosphate (R07644, EC 6.3.2.14). Catalysed by bifunctional isochorismate lyase / aryl carrier protein: RDV84_19240; enterobactin synthetase component D / holo-[acyl-carrier protein] synthase: RDV84_06455; 2,3-dihydroxybenzoate---[aryl-carrier protein] ligase: RDV84_19235; L-serine---[L-seryl-carrier protein] ligase: RDV84_08855.
